Protein translocation > chloroplast > thylakoid membrane Sec1 translocation system > SecA1 component
Chondrus crispus, MapMan bin assignment (Mercator4 X4, Ensembl Plants 39)

Identifier: 23.1.5.1
Parent bin: Protein translocation > chloroplast > thylakoid membrane Sec1 translocation system

Genes assigned to this bin (1):
- secA (preprotein translocase subunit A)
